Organism: Helianthus annuus
Source: MapMan bin assignment (PLAZA 5.0)

Complex (14):
HanXRQChr01g0000821, HanXRQChr10g0285401, HanXRQChr05g0153781, HanXRQChr09g0248431, HanXRQChr10g0313391, HanXRQChr04g0098481, HanXRQChr16g0515971, HanXRQChr11g0329371, HanXRQChr14g0455881, HanXRQChr12g0376851, HanXRQChr08g0235851, HanXRQChr05g0129571, HanXRQChr15g0471021, HanXRQChr12g0360751

Subgroup 2 (1):
HanXRQChr12g0383181

Subgroup 3 (1):
HanXRQChr07g0195601

Subgroup 4 (1):
HanXRQChr01g0002541

Nucleotide exchange factor (2):
HanXRQChr06g0170921 HanXRQChr17g0541391

Nucleotide exchange factor (1):
HanXRQChr16g0516431

MapMan bin: Protein homeostasis > protein quality control > ER Quality Control (ERQC) machinery > BiP chaperone system
Identifier: 19.1.1.2
Parent bin: Protein homeostasis > protein quality control > ER Quality Control (ERQC) machinery
Child terms with annotated genes: Protein homeostasis > protein quality control > ER Quality Control (ERQC) machinery > BiP chaperone system > ERdj3B-BiP-SDF2 chaperone complex (14); Protein homeostasis > protein quality control > ER Quality Control (ERQC) machinery > BiP chaperone system > co-chaperone (ERdj3a) (1); Protein homeostasis > protein quality control > ER Quality Control (ERQC) machinery > BiP chaperone system > co-chaperone (P58/ERdj6) (1); Protein homeostasis > protein quality control > ER Quality Control (ERQC) machinery > BiP chaperone system > co-chaperone (ERdj7) (1); Protein homeostasis > protein quality control > ER Quality Control (ERQC) machinery > BiP chaperone system > nucleotide exchange factor (Grp170) (2); Protein homeostasis > protein quality control > ER Quality Control (ERQC) machinery > BiP chaperone system > nucleotide exchange factor (Sil1) (1)
